A KEGG organism pathway
Organism: Pseudomonas maumuensis (Prokaryotes > Bacteria > other Gammaproteobacteria > Pseudomonas)
Projected from a reference pathway through KEGG orthologs, so not all of it need apply to this organism.

## Reaction sequence 1
1. GTP => Formamidopyrimidine nucleoside triphosphate. GTP + H2O <=> Formamidopyrimidine nucleoside triphosphate (R00428, EC 3.5.4.16). Catalysed by GTP cyclohydrolase IA: folE (KSS90_18995); GTP cyclohydrolase IB: KSS90_25280.
2. Formamidopyrimidine nucleoside triphosphate => 2,5-Diaminopyrimidine nucleoside triphosphate. Formamidopyrimidine nucleoside triphosphate + H2O <=> 2,5-Diaminopyrimidine nucleoside triphosphate + Formate (R05046, EC 3.5.4.16). Catalysed by GTP cyclohydrolase IA: folE; GTP cyclohydrolase IB: KSS90_25280.
3. 2,5-Diaminopyrimidine nucleoside triphosphate <=> 2,5-Diamino-6-(5'-triphosphoryl-3',4'-trihydroxy-2'-oxopentyl)-amino-4-oxopyrimidine (R05048, EC 3.5.4.16). Catalysed by GTP cyclohydrolase IA: folE; GTP cyclohydrolase IB: KSS90_25280.
4. 2,5-Diamino-6-(5'-triphosphoryl-3',4'-trihydroxy-2'-oxopentyl)-amino-4-oxopyrimidine => 7,8-Dihydroneopterin 3'-triphosphate. 7,8-Dihydroneopterin 3'-triphosphate + H2O <=> 2,5-Diamino-6-(5'-triphosphoryl-3',4'-trihydroxy-2'-oxopentyl)-amino-4-oxopyrimidine (R04639, EC 3.5.4.16). Catalysed by GTP cyclohydrolase IA: folE; GTP cyclohydrolase IB: KSS90_25280.
5. 7,8-Dihydroneopterin 3'-triphosphate => 6-Carboxy-5,6,7,8-tetrahydropterin. 7,8-Dihydroneopterin 3'-triphosphate + H2O <=> 6-Carboxy-5,6,7,8-tetrahydropterin + Acetaldehyde + Triphosphate (R09959, EC 4.1.2.50). Catalysed by 6-pyruvoyltetrahydropterin/6-carboxytetrahydropterin synthase: queD (KSS90_09420).
6. 6-Carboxy-5,6,7,8-tetrahydropterin => 7-Carboxy-7-carbaguanine. 6-Carboxy-5,6,7,8-tetrahydropterin <=> 7-Carboxy-7-carbaguanine + Ammonia (R10002, EC 4.3.99.3). Catalysed by 7-carboxy-7-deazaguanine synthase: queE (KSS90_06500).
7. 7-Carboxy-7-carbaguanine => 7-Cyano-7-carbaguanine. 2 ATP + Ammonia + 7-Carboxy-7-carbaguanine <=> 2 AMP + 2 Diphosphate + 7-Cyano-7-carbaguanine (R09978, EC 6.3.4.20). Catalysed by 7-cyano-7-deazaguanine synthase: queC (KSS90_06505).
8. 7-Cyano-7-carbaguanine => 7-Aminomethyl-7-carbaguanine. 7-Aminomethyl-7-carbaguanine + 2 NADP+ <=> 7-Cyano-7-carbaguanine + 2 NADPH + 2 H+ (R07605, EC 1.7.1.13). Catalysed by 7-cyano-7-deazaguanine reductase: queF (KSS90_17555).

## Reaction sequence 2
1. GTP => (8S)-3',8-Cyclo-7,8-dihydroguanosine 5'-triphosphate. GTP + S-Adenosyl-L-methionine + Reduced acceptor <=> (8S)-3',8-Cyclo-7,8-dihydroguanosine 5'-triphosphate + 5'-Deoxyadenosine + L-Methionine + Acceptor (R09394, EC 4.1.99.22). Catalysed by GTP 3',8-cyclase: KSS90_18475, moaA (KSS90_06670).
2. (8S)-3',8-Cyclo-7,8-dihydroguanosine 5'-triphosphate => Precursor Z. (8S)-3',8-Cyclo-7,8-dihydroguanosine 5'-triphosphate + H2O <=> Precursor Z + Diphosphate (R11372, EC 4.6.1.17). Catalysed by cyclic pyranopterin monophosphate synthase: moaC (KSS90_21360).
3. Precursor Z => Molybdopterin. Precursor Z + 2 Thiocarboxy-[sulfur-carrier protein] <=> Molybdopterin + 2 Sulfur-carrier protein (R09395, EC 2.8.1.12). Catalysed by molybdopterin synthase catalytic subunit: moaE (KSS90_21350).
4. Molybdopterin => Adenylated molybdopterin. ATP + Molybdopterin <=> Diphosphate + Adenylated molybdopterin (R09726, EC 2.7.7.75). Catalysed by molybdopterin adenylyltransferase: moaB (KSS90_17745), moaB (KSS90_06660).
5. Adenylated molybdopterin => Molybdoenzyme molybdenum cofactor. Adenylated molybdopterin + Molybdate <=> Molybdoenzyme molybdenum cofactor + AMP + H2O (R09735, EC 2.10.1.1). Catalysed by molybdopterin molybdotransferase: KSS90_17740.

## Reaction sequence 3 (genes listed for only part of it)
1. GTP => Formamidopyrimidine nucleoside triphosphate. Reaction R00428 (folE, KSS90_25280), as in step 1 of reaction sequence 1.
2. Formamidopyrimidine nucleoside triphosphate => 2,5-Diaminopyrimidine nucleoside triphosphate. Reaction R05046 (folE, KSS90_25280), as in step 2 of reaction sequence 1.
3. 2,5-Diaminopyrimidine nucleoside triphosphate => 2,5-Diamino-6-(5'-triphosphoryl-3',4'-trihydroxy-2'-oxopentyl)-amino-4-oxopyrimidine. Reaction R05048 (folE, KSS90_25280), as in step 3 of reaction sequence 1.
4. 2,5-Diamino-6-(5'-triphosphoryl-3',4'-trihydroxy-2'-oxopentyl)-amino-4-oxopyrimidine => 7,8-Dihydroneopterin 3'-triphosphate. Reaction R04639 (folE, KSS90_25280), as in step 4 of reaction sequence 1.
5. 7,8-Dihydroneopterin 3'-triphosphate => Dihydroneopterin phosphate. Reaction R04638. No gene is listed for this step.
6. Dihydroneopterin phosphate => 7,8-Dihydroneopterin. Reaction R04621. No gene is listed for this step.
7. 7,8-Dihydroneopterin => 6-(Hydroxymethyl)-7,8-dihydropterin. 7,8-Dihydroneopterin <=> Glycolaldehyde + 6-(Hydroxymethyl)-7,8-dihydropterin (R03504, EC 4.1.2.25). Catalysed by 7,8-dihydroneopterin aldolase/epimerase/oxygenase: folB (KSS90_02130).
8. 6-(Hydroxymethyl)-7,8-dihydropterin => 6-Hydroxymethyl-7,8-dihydropterin diphosphate. ATP + 6-(Hydroxymethyl)-7,8-dihydropterin <=> AMP + 6-Hydroxymethyl-7,8-dihydropterin diphosphate (R03503, EC 2.7.6.3). Catalysed by 2-amino-4-hydroxy-6-hydroxymethyldihydropteridine diphosphokinase: folK (KSS90_02135), folK (KSS90_22220).
9. From the product of step 7: 6-(Hydroxymethyl)-7,8-dihydropterin => Dihydropteroate. 6-(Hydroxymethyl)-7,8-dihydropterin + 4-Aminobenzoate <=> Dihydropteroate + H2O (R03066, EC 2.5.1.15). Catalysed by dihydropteroate synthase: folP (KSS90_22345).
10. From the product of step 8: 6-Hydroxymethyl-7,8-dihydropterin diphosphate => Dihydropteroate. 6-Hydroxymethyl-7,8-dihydropterin diphosphate + 4-Aminobenzoate <=> Diphosphate + Dihydropteroate (R03067, EC 2.5.1.15). Catalysed by dihydropteroate synthase: folP.
11. Dihydropteroate => Dihydrofolate. ATP + Dihydropteroate + L-Glutamate <=> ADP + Orthophosphate + Dihydrofolate (R02237, EC 6.3.2.12, 6.3.2.17). Catalysed by dihydrofolate synthase / folylpolyglutamate synthase: folC (KSS90_18160).
12. Dihydrofolate <=> Tetrahydrofolate. Tetrahydrofolate + NAD+ <=> Dihydrofolate + NADH + H+ (R00936, EC 1.5.1.3). Catalysed by dihydrofolate reductase: KSS90_24060; dihydromonapterin reductase / dihydrofolate reductase: folM (KSS90_21745). Alternatively: Tetrahydrofolate + NADP+ <=> Dihydrofolate + NADPH + H+ (R00939, EC 1.5.1.3). Catalysed by dihydrofolate reductase: KSS90_24060; dihydromonapterin reductase / dihydrofolate reductase: folM.

## Further reactions
- GTP => 2,5-Diamino-6-(5-phospho-D-ribosylamino)pyrimidin-4(3H)-one. GTP + 4 H2O <=> Formate + 2,5-Diamino-6-(5-phospho-D-ribosylamino)pyrimidin-4(3H)-one + 2 Orthophosphate (R00425, EC 3.5.4.25). Catalysed by GTP cyclohydrolase II: ribA (KSS90_02830), ribA (KSS90_10385); 3,4-dihydroxy 2-butanone 4-phosphate synthase / GTP cyclohydrolase II: KSS90_15240, KSS90_02800.
- 7,8-Dihydroneopterin 3'-triphosphate => 6-Pyruvoyltetrahydropterin. 7,8-Dihydroneopterin 3'-triphosphate <=> 6-Pyruvoyltetrahydropterin + Triphosphate (R04286, EC 4.2.3.12). Catalysed by 6-pyruvoyltetrahydropterin/6-carboxytetrahydropterin synthase: queD.
- 7,8-Dihydroneopterin => 7,8-Dihydroxanthopterin. 7,8-Dihydroneopterin + Oxygen <=> 7,8-Dihydroxanthopterin + Formate + Glycolaldehyde (R11037, EC 1.13.11.81). Catalysed by 7,8-dihydroneopterin aldolase/epimerase/oxygenase: folB.
- 7,8-Dihydroneopterin <=> 7,8-Dihydromonapterin (R11073, EC 5.1.99.8). Catalysed by 7,8-dihydroneopterin aldolase/epimerase/oxygenase: folB.
- 7,8-Dihydromonapterin => 5,6,7,8-Tetrahydromonapterin. 5,6,7,8-Tetrahydromonapterin + NADP+ <=> 7,8-Dihydromonapterin + NADPH + H+ (R11019, EC 1.5.1.50). Catalysed by dihydromonapterin reductase / dihydrofolate reductase: folM.
- Dihydrofolate <=> Folate. Dihydrofolate + NAD+ <=> Folate + NADH + H+ (R02235, EC 1.5.1.3). Catalysed by dihydrofolate reductase: KSS90_24060.
- Folate => Tetrahydrofolate. Tetrahydrofolate + 2 NAD+ <=> Folate + 2 NADH + 2 H+ (R00937, EC 1.5.1.3). Catalysed by dihydrofolate reductase: KSS90_24060.
- Tetrahydrofolate <=> THF-L-glutamate. ATP + Tetrahydrofolate + L-Glutamate <=> ADP + Orthophosphate + THF-L-glutamate (R00942, EC 6.3.2.17). Catalysed by dihydrofolate synthase / folylpolyglutamate synthase: folC.
- Folate => Tetrahydrofolate. Tetrahydrofolate + 2 NADP+ <=> Folate + 2 NADPH + 2 H+ (R00940, EC 1.5.1.3). Catalysed by dihydrofolate reductase: KSS90_24060.
- Dihydrofolate <=> Folate. Dihydrofolate + NADP+ <=> Folate + NADPH + H+ (R02236, EC 1.5.1.3). Catalysed by dihydrofolate reductase: KSS90_24060.
- Tetrahydrobiopterin => 4a-Hydroxytetrahydrobiopterin. L-Phenylalanine + Tetrahydrobiopterin + Oxygen <=> L-Tyrosine + 4a-Hydroxytetrahydrobiopterin (R07211, EC 1.14.16.1). Catalysed by phenylalanine-4-hydroxylase: phhA (KSS90_07570).
- 4a-Hydroxytetrahydrobiopterin => Dihydrobiopterin. 4a-Hydroxytetrahydrobiopterin <=> Dihydrobiopterin + H2O (R04734, EC 4.2.1.96). Catalysed by 4a-hydroxytetrahydrobiopterin dehydratase: KSS90_07565.
- 7,8-Dihydrobiopterin => Tetrahydrobiopterin. Tetrahydrobiopterin + NADP+ <=> 7,8-Dihydrobiopterin + NADPH + H+ (R11765, EC 1.5.1.3). Catalysed by dihydrofolate reductase: KSS90_24060.
- Molybdoenzyme molybdenum cofactor => Guanylyl molybdenum cofactor. Molybdoenzyme molybdenum cofactor + GTP <=> Guanylyl molybdenum cofactor + Diphosphate (R11581, EC 2.7.7.77). Catalysed by molybdenum cofactor guanylyltransferase: mobA (KSS90_16080).
- Molybdoenzyme molybdenum cofactor => Cytidylyl molybdenum cofactor. Molybdoenzyme molybdenum cofactor + CTP <=> Cytidylyl molybdenum cofactor + Diphosphate (R11582, EC 2.7.7.76). Catalysed by molybdenum cofactor cytidylyltransferase: KSS90_10640.
- Chorismate => 4-Amino-4-deoxychorismate. Chorismate + L-Glutamine <=> 4-Amino-4-deoxychorismate + L-Glutamate (R01716, EC 2.6.1.85). Catalysed by para-aminobenzoate synthetase component I: pabB (KSS90_09355).
- 4-Amino-4-deoxychorismate => 4-Aminobenzoate. 4-Amino-4-deoxychorismate <=> 4-Aminobenzoate + Pyruvate (R05553, EC 4.1.3.38). Catalysed by 4-amino-4-deoxychorismate lyase: pabC (KSS90_18510).
- THF-polyglutamate <=> THF-polyglutamate. ATP + THF-polyglutamate(n) + L-Glutamate <=> ADP + Orthophosphate + THF-polyglutamate(n+1) (R04241, EC 6.3.2.17). Catalysed by dihydrofolate synthase / folylpolyglutamate synthase: folC.

Name of this pathway: Folate biosynthesis - Pseudomonas maumuensis
KEGG pathway pmam00790
Class: Metabolism > Metabolism of cofactors and vitamins

## Modules complete in this genome
- Molybdenum cofactor biosynthesis, GTP => molybdenum cofactor (M00880)
- PreQ1 biosynthesis, GTP => 7-Aminomethyl-7-deazaguanine (M00988)
